Pyridoxine 5'-phosphate biosynthesis in Thauera linaloolentis 47Lol = DSM 12138

Class: Cofactor biosynthesis. Proteins placed by automatic annotation (unreviewed entries).

Sub-pathway: pyridoxine 5'-phosphate from D-erythrose 4-phosphate
Step 3 of 5: phosphoserine transaminase (EC 2.6.1.52). Genes: serC (C666_02745, N6Y776)
  O-phospho-L-serine + 2-oxoglutarate = 3-phosphooxypyruvate + L-glutamate [RHEA:14329]
  4-(phosphooxy)-L-threonine + 2-oxoglutarate = (R)-3-hydroxy-2-oxo-4-phosphooxybutanoate + L-glutamate [RHEA:16573]
Step 4 of 5: 4-hydroxythreonine-4-phosphate dehydrogenase (EC 1.1.1.262). Genes: pdxA (C666_01820, N6Z747)
  4-(phosphooxy)-L-threonine + NAD(+) = 3-amino-2-oxopropyl phosphate + CO2 + NADH [RHEA:32275]
Step 5 of 5: pyridoxine 5'-phosphate synthase (EC 2.6.99.2). Genes: pdxJ (C666_08465, N6Z2E2)
  3-amino-2-oxopropyl phosphate + 1-deoxy-D-xylulose 5-phosphate = pyridoxine 5'-phosphate + phosphate + 2 H2O + H(+) [RHEA:15265]
